Organism: Lactuca sativa
Source: MapMan bin assignment (PLAZA 5.0)

Xylosyltransferase (9):
Lsat_1_v5_gn_1_51001, Lsat_1_v5_gn_2_24400, Lsat_1_v5_gn_5_93760, Lsat_1_v5_gn_5_93780, Lsat_1_v5_gn_6_113441, Lsat_1_v5_gn_6_20700, Lsat_1_v5_gn_8_105381, Lsat_1_v5_gn_8_105401, Lsat_1_v5_gn_9_103100

MapMan bin: Cell wall organisation > pectin > xylogalacturonan > biosynthesis
Identifier: 21.3.4.1
Parent bin: Cell wall organisation > pectin > xylogalacturonan
Child terms with annotated genes: Cell wall organisation > pectin > xylogalacturonan > biosynthesis > xylogalacturonan xylosyltransferase (9)
